Glutathione biosynthesis in Massilia violaceinigra

Class: Sulfur metabolism. Proteins placed by automatic annotation (unreviewed entries).

Sub-pathway: glutathione from L-cysteine and L-glutamate
Step 1 of 2: glutamate--cysteine ligase (EC 6.3.2.2). Genes: gshA (CR152_02465, A0A2D2DEV4)
  L-cysteine + L-glutamate + ATP = gamma-L-glutamyl-L-cysteine + ADP + phosphate + H(+) [RHEA:13285]
Step 2 of 2: glutathione synthase (EC 6.3.2.3). Genes: gshB (CR152_06720, A0A2D2DGW2)
  gamma-L-glutamyl-L-cysteine + glycine + ATP = glutathione + ADP + phosphate + H(+) [RHEA:13557]
